Pantothenate biosynthesis III

Organism: Phoenix dactylifera
Source: Plant Reactome R-PDA-1119568; GO: pantothenate biosynthetic process (GO:0015940)

Inferred computationally, by protein orthology, from the curated rice pathway; names of forms and residue numbers follow that pathway's proteins.

Part of: Cofactor biosyntheses

Steps:

Reaction 1: pantoyl lactone+beta-alanine->pantothenate
Reaction: pantoyl lactone + b-Ala -> PanK
Compartment: cytosol
Enzyme or catalyst: PDK_30s855341g001, pantoate-beta-alanine ligase activity (EC 6.3.2.1)
Where:
  pantoyl lactone = (R)-pantolactone
  b-Ala = beta-alanine zwitterion
  PanK = (R)-pantothenate
Leads on, in another pathway, to: Pantothenate kinase (in Pantothenate and coenzyme A biosynthesis III)

Members (1): PDK_30s855341g001